Organism: Trichodelitschia bisporula. Proteins placed by automatic annotation (unreviewed entries).

Sub-pathway: alpha-D-mannose 1-phosphate from D-fructose 6-phosphate
Step 1 of 2: mannose-6-phosphate isomerase (EC 5.3.1.8). Genes: EJ06DRAFT_481519 (A0A6G1HPH3), EJ06DRAFT_5839 (A0A6G1I9H6)
  D-mannose 6-phosphate = D-fructose 6-phosphate [RHEA:12356]
Step 2 of 2: phosphomannomutase (EC 5.4.2.8). Genes: EJ06DRAFT_526154 (A0A6G1ICD2)
  alpha-D-mannose 1-phosphate = D-mannose 6-phosphate [RHEA:11140]

Sub-pathway: GDP-alpha-D-mannose from alpha-D-mannose 1-phosphate (GTP route)
Step 1 of 1: mannose-1-phosphate guanylyltransferase (EC 2.7.7.13). Genes: EJ06DRAFT_530010 (A0A6G1HY34)
  alpha-D-mannose 1-phosphate + GTP + H(+) = GDP-alpha-D-mannose + diphosphate [RHEA:15229]

Pathway: GDP-alpha-D-mannose biosynthesis (nucleotide-sugar biosynthesis) in Trichodelitschia bisporula.
